Protoheme biosynthesis in Anolis carolinensis

Class: Porphyrin-containing compound metabolism. Proteins placed by automatic annotation (unreviewed entries).

Sub-pathway: protoheme from protoporphyrin-IX
Step 1 of 1: protoporphyrin ferrochelatase (EC 4.98.1.1). Genes: fech (H9GFA7)
  heme b + 2 H(+) = protoporphyrin IX + Fe(2+) [RHEA:22584]
